Glycolysis in Lactococcus garvieae Lg2

Class: Carbohydrate degradation. Proteins placed by automatic annotation (unreviewed entries).

Sub-pathway: D-glyceraldehyde 3-phosphate and glycerone phosphate from D-glucose
Step 2 of 4: glucose-6-phosphate isomerase (EC 5.3.1.9). Genes: pgi (LCGL_1887, F9VG96)
  alpha-D-glucose 6-phosphate = beta-D-fructose 6-phosphate [RHEA:11816]
Step 3 of 4: 6-phosphofructokinase (EC 2.7.1.11). Genes: pfkA (LCGL_1337, F9VEP6)
  beta-D-fructose 6-phosphate + ATP = beta-D-fructose 1,6-bisphosphate + ADP + H(+) [RHEA:16109]

Sub-pathway: D-glyceraldehyde 3-phosphate from glycerone phosphate
Step 1 of 1: triose-phosphate isomerase (EC 5.3.1.1). Genes: tpiA (LCGL_1303, F9VEL2)
  D-glyceraldehyde 3-phosphate = dihydroxyacetone phosphate [RHEA:18585]

Sub-pathway: pyruvate from D-glyceraldehyde 3-phosphate
Step 2 of 5: phosphoglycerate kinase (EC 2.7.2.3). Genes: pgk (LCGL_1844, F9VG53)
  (2R)-3-phosphoglycerate + ATP = (2R)-3-phospho-glyceroyl phosphate + ADP [RHEA:14801]
Step 3 of 5: phosphoglycerate mutase (2,3-diphosphoglycerate-dependent) (EC 5.4.2.11); phosphoglycerate mutase (2,3-diphosphoglycerate-independent) (EC 5.4.2.12). Genes: gpmA (LCGL_0207, F9VH34)
  (2R)-2-phosphoglycerate = (2R)-3-phosphoglycerate [RHEA:15901]
Step 4 of 5: phosphopyruvate hydratase (EC 4.2.1.11). Genes: eno (LCGL_1514, F9VF73)
  (2R)-2-phosphoglycerate = phosphoenolpyruvate + H2O [RHEA:10164]
Step 5 of 5: pyruvate kinase (EC 2.7.1.40). Genes: LCGL_1336 (F9VEP5)
  pyruvate + ATP = phosphoenolpyruvate + ADP + H(+) [RHEA:18157]
